S-adenosyl-L-methionine biosynthesis in Aegithalos caudatus

Class: Amino-acid biosynthesis. Proteins placed by automatic annotation (unreviewed entries).

Sub-pathway: S-adenosyl-L-methionine from L-methionine
Step 1 of 1: methionine adenosyltransferase (EC 2.5.1.6). Genes: Mat1a (AEGCAU_R01047, A0A850XWB3), Mat2a (AEGCAU_R11732, A0A850YAW5)
  L-methionine + ATP + H2O = S-adenosyl-L-methionine + phosphate + diphosphate [RHEA:21080]

Not placed at a step:
Other members. Genes: Mat2b (AEGCAU_R04652, A0A850Y9Z2)
